Fatty acid biosynthesis in Mycolicibacterium tusciae

Class: Lipid metabolism. Proteins placed by automatic annotation (unreviewed entries).

Other members. Genes: acpP (BST47_10000, A0A1X0JUB9)
